Fatty acid biosynthesis in Cariama cristata

Class: Lipid metabolism. Proteins placed by automatic annotation (unreviewed entries).

Member: 3-hydroxyacyl-[acyl-carrier-protein] dehydratase (EC 4.2.1.59); 3-oxoacyl-[acyl-carrier-protein] reductase (EC 1.1.1.100); beta-ketoacyl-[acyl-carrier-protein] synthase I (EC 2.3.1.41); [acyl-carrier-protein] S-malonyltransferase (EC 2.3.1.39); enoyl-[acyl-carrier-protein] reductase (NADPH, Re-specific) (EC 1.3.1.39); enoyl-[acyl-carrier-protein] reductase (EC 1.3.1.104); [acyl-carrier-protein] S-acetyltransferase (EC 2.3.1.38); oleoyl-[acyl-carrier-protein] hydrolase (EC 3.1.2.14). Genes: N322_06176 (A0A091LZB3)
  a (3R)-hydroxyacyl-[ACP] = a (2E)-enoyl-[ACP] + H2O [RHEA:13097]
  (3R)-hydroxydecanoyl-[ACP] = (2E)-decenoyl-[ACP] + H2O [RHEA:41860]
  a (3R)-hydroxyacyl-[ACP] + NADP(+) = a 3-oxoacyl-[ACP] + NADPH + H(+) [RHEA:17397]
  a fatty acyl-[ACP] + malonyl-[ACP] + H(+) = a 3-oxoacyl-[ACP] + holo-[ACP] + CO2 [RHEA:22836]
  holo-[ACP] + malonyl-CoA = malonyl-[ACP] + CoA [RHEA:41792]
  hexanoyl-[ACP] + malonyl-[ACP] + H(+) = 3-oxooctanoyl-[ACP] + holo-[ACP] + CO2 [RHEA:41836]
  tetradecanoyl-[ACP] + malonyl-[ACP] + H(+) = 3-oxohexadecanoyl-[ACP] + holo-[ACP] + CO2 [RHEA:41900]
  octanoyl-[ACP] + malonyl-[ACP] + H(+) = 3-oxodecanoyl-[ACP] + holo-[ACP] + CO2 [RHEA:41852]
  dodecanoyl-[ACP] + malonyl-[ACP] + H(+) = 3-oxotetradecanoyl-[ACP] + holo-[ACP] + CO2 [RHEA:41884]
  decanoyl-[ACP] + malonyl-[ACP] + H(+) = 3-oxododecanoyl-[ACP] + holo-[ACP] + CO2 [RHEA:41868]
  butanoyl-[ACP] + malonyl-[ACP] + H(+) = 3-oxohexanoyl-[ACP] + holo-[ACP] + CO2 [RHEA:41820]
  a 2,3-saturated acyl-[ACP] + NADP(+) = a (2E)-enoyl-[ACP] + NADPH + H(+) [RHEA:22564]
  (3R)-hydroxyhexadecanoyl-[ACP] = (2E)-hexadecenoyl-[ACP] + H2O [RHEA:41908]
  3-oxohexanoyl-[ACP] + NADPH + H(+) = (3R)-hydroxyhexanoyl-[ACP] + NADP(+) [RHEA:41824]
  hexadecanoyl-[ACP] + malonyl-[ACP] + H(+) = 3-oxooctadecanoyl-[ACP] + holo-[ACP] + CO2 [RHEA:41916]
  (3R)-hydroxytetradecanoyl-[ACP] = (2E)-tetradecenoyl-[ACP] + H2O [RHEA:41892]
  (3R)-hydroxybutanoyl-[ACP] = (2E)-butenoyl-[ACP] + H2O [RHEA:41808]
  (3R)-hydroxyhexanoyl-[ACP] = (2E)-hexenoyl-[ACP] + H2O [RHEA:41828]
  3-oxodecanoyl-[ACP] + NADPH + H(+) = (3R)-hydroxydecanoyl-[ACP] + NADP(+) [RHEA:41856]
  3-oxooctanoyl-[ACP] + NADPH + H(+) = (3R)-hydroxyoctanoyl-[ACP] + NADP(+) [RHEA:41840]
  (3R)-hydroxydodecanoyl-[ACP] = (2E)-dodecenoyl-[ACP] + H2O [RHEA:41876]
  (2E)-butenoyl-[ACP] + NADPH + H(+) = butanoyl-[ACP] + NADP(+) [RHEA:41812]
  3-oxohexadecanoyl-[ACP] + NADPH + H(+) = (3R)-hydroxyhexadecanoyl-[ACP] + NADP(+) [RHEA:41904]
  (3R)-hydroxyoctanoyl-[ACP] = (2E)-octenoyl-[ACP] + H2O [RHEA:41844]
  3-oxobutanoyl-[ACP] + NADPH + H(+) = (3R)-hydroxybutanoyl-[ACP] + NADP(+) [RHEA:41804]
  holo-[ACP] + acetyl-CoA = acetyl-[ACP] + CoA [RHEA:41788]
  3-oxooctadecanoyl-[ACP] + NADPH + H(+) = (3R)-hydroxyoctadecanoyl-[ACP] + NADP(+) [RHEA:41920]
  hexadecanoyl-[ACP] + H2O = hexadecanoate + holo-[ACP] + H(+) [RHEA:41932]
  (2E)-decenoyl-[ACP] + NADPH + H(+) = decanoyl-[ACP] + NADP(+) [RHEA:41864]
  (2E)-dodecenoyl-[ACP] + NADPH + H(+) = dodecanoyl-[ACP] + NADP(+) [RHEA:41880]
  acetyl-[ACP] + malonyl-[ACP] + H(+) = 3-oxobutanoyl-[ACP] + holo-[ACP] + CO2 [RHEA:41800]
  3-oxotetradecanoyl-[ACP] + NADPH + H(+) = (3R)-hydroxytetradecanoyl-[ACP] + NADP(+) [RHEA:41888]
  (2E)-hexenoyl-[ACP] + NADPH + H(+) = hexanoyl-[ACP] + NADP(+) [RHEA:41832]
  (2E)-hexadecenoyl-[ACP] + NADPH + H(+) = hexadecanoyl-[ACP] + NADP(+) [RHEA:41912]
  3-oxododecanoyl-[ACP] + NADPH + H(+) = (3R)-hydroxydodecanoyl-[ACP] + NADP(+) [RHEA:41872]
  tetradecanoyl-[ACP] + H2O = tetradecanoate + holo-[ACP] + H(+) [RHEA:30123]
  (2E)-octadecenoyl-[ACP] + NADPH + H(+) = octadecanoyl-[ACP] + NADP(+) [RHEA:41928]
  (2E)-tetradecenoyl-[ACP] + NADPH + H(+) = tetradecanoyl-[ACP] + NADP(+) [RHEA:41896]
  (2E)-octenoyl-[ACP] + NADPH + H(+) = octanoyl-[ACP] + NADP(+) [RHEA:41848]
  (3R)-hydroxyoctadecanoyl-[ACP] = (2E)-octadecenoyl-[ACP] + H2O [RHEA:41924]
Member: [acyl-carrier-protein] S-malonyltransferase (EC 2.3.1.39). Genes: N322_12988 (A0A091LLX8)
  holo-[ACP] + malonyl-CoA = malonyl-[ACP] + CoA [RHEA:41792]
Member: very-long-chain (3R)-3-hydroxyacyl-CoA dehydratase (EC 4.2.1.134). Genes: N322_08504 (A0A091LQA9), N322_13766 (A0A091LU83), N322_01264 (A0A091M1U7), N322_06813 (A0A091M960)
  a very-long-chain (3R)-3-hydroxyacyl-CoA = a very-long-chain (2E)-enoyl-CoA + H2O [RHEA:45812]
  (3R)-hydroxyhexadecanoyl-CoA = (2E)-hexadecenoyl-CoA + H2O [RHEA:39159]
